MapMan bin: Phytohormone action > brassinosteroid > perception and signal transduction > protein kinase (BIN2)
Species: Olea europaea
Database: MapMan bin assignment (PLAZA 5.0)
Identifier: 11.3.2.3
Parent bin: Phytohormone action > brassinosteroid > perception and signal transduction

Genes assigned to this bin (1):
- Oeu005596.1
